A KEGG organism pathway
Organism: Corynebacterium aurimucosum (Prokaryotes > Bacteria > Actinomycetota > Corynebacterium)
Projected from a reference pathway through KEGG orthologs, so not all of it need apply to this organism.

Reaction sequence 1:
1. D-Glucose 1-phosphate => dTDP-glucose. dTTP + D-Glucose 1-phosphate <=> Diphosphate + dTDP-glucose (R02328, EC 2.7.7.24). Catalysed by glucose-1-phosphate thymidylyltransferase: rmlA (cauri_0246).
2. dTDP-glucose => dTDP-4-oxo-6-deoxy-D-glucose. dTDP-glucose <=> dTDP-4-oxo-6-deoxy-D-glucose + H2O (R06513, EC 4.2.1.46). Catalysed by dTDP-glucose 4,6-dehydratase: rmlB (cauri_0249).
3. dTDP-4-oxo-6-deoxy-D-glucose <=> dTDP-4-dehydro-beta-L-rhamnose (R06514, EC 5.1.3.13). Catalysed by dTDP-4-dehydrorhamnose 3,5-epimerase: rmlD (cauri_0248).
4. dTDP-4-dehydro-beta-L-rhamnose => dTDP-L-rhamnose. dTDP-L-rhamnose + NADP+ <=> dTDP-4-dehydro-beta-L-rhamnose + NADPH + H+ (R02777, EC 1.1.1.133). Catalysed by dTDP-4-dehydrorhamnose reductase: rmlD.

Reaction sequence 2:
1. UDP-N-acetyl-alpha-D-glucosamine <=> UDP-N-acetyl-D-mannosamine (R00420, EC 5.1.3.14). Catalysed by UDP-N-acetylglucosamine 2-epimerase (non-hydrolysing): wecB (cauri_1789).
2. UDP-N-acetyl-D-mannosamine => UDP-N-acetyl-D-mannosaminouronate. UDP-N-acetyl-D-mannosamine + 2 NAD+ + H2O <=> UDP-N-acetyl-D-mannosaminouronate + 2 NADH + 2 H+ (R03317, EC 1.1.1.336). Catalysed by UDP-N-acetyl-D-mannosaminuronic acid dehydrogenase: wecC (cauri_1782).

Further reactions:
- UDP-glucose => UDP-glucuronate. UDP-glucose + H2O + 2 NAD+ <=> UDP-glucuronate + 2 NADH + 2 H+ (R00286, EC 1.1.1.22). Catalysed by UDPglucose 6-dehydrogenase: udgA (cauri_2345).
- D-Mannose 1-phosphate <=> GDP-mannose. GTP + D-Mannose 1-phosphate <=> Diphosphate + GDP-mannose (R00885, EC 2.7.7.13). Catalysed by mannose-1-phosphate guanylyltransferase: cauri_0659.
- D-Glucose 1-phosphate <=> UDP-glucose. UTP + D-Glucose 1-phosphate <=> Diphosphate + UDP-glucose (R00289, EC 2.7.7.9). Catalysed by UTP--glucose-1-phosphate uridylyltransferase: galU (cauri_0833).
- N-Acetyl-alpha-D-glucosamine 1-phosphate => UDP-N-acetyl-alpha-D-glucosamine. UTP + N-Acetyl-alpha-D-glucosamine 1-phosphate <=> Diphosphate + UDP-N-acetyl-alpha-D-glucosamine (R00416, EC 2.7.7.23). Catalysed by bifunctional UDP-N-acetylglucosamine pyrophosphorylase / glucosamine-1-phosphate N-acetyltransferase: glmU (cauri_0894).

This pathway is O-Antigen nucleotide sugar biosynthesis - Corynebacterium aurimucosum.
KEGG pathway car00541
Class: Metabolism > Glycan biosynthesis and metabolism

Modules complete in this genome:
- dTDP-L-Rha biosynthesis, Glc-1P => dTDP-L-Rha (M00793)
- UDP-ManNAcA biosynthesis, UDP-GlcNAc => UDP-ManNAcA (M01014)
